Guanine degradation in Mesorhizobium muleiense

Class: Purine metabolism. Proteins placed by automatic annotation (unreviewed entries).

Sub-pathway: xanthine from guanine
Step 1 of 1: guanine deaminase (EC 3.5.4.3). Genes: SAMN05428953_104129 (A0A1G8QQX7)
  guanine + H2O + H(+) = xanthine + NH4(+) [RHEA:14665]
